Glycolate biosynthesis in Xenorhabdus vietnamensis

Class: Organic acid metabolism. Proteins placed by automatic annotation (unreviewed entries).

Sub-pathway: glycolate from 2-phosphoglycolate
Step 1 of 1: phosphoglycolate phosphatase (EC 3.1.3.18). Genes: Xvie_02331 (A0A1Y2SBK0)
  2-phosphoglycolate + H2O = glycolate + phosphate [RHEA:14369]
